Acylcarnitine Undeca-2,5,8-trienoylcarnitine (SMP0123991, PW125447)

Organism: Homo sapiens
Category: Metabolite Pathway / Metabolic

Summary:
Undeca-2,5,8-trienoylcarnitine is an acylcarnitine. The general role of acylcarnitines is to transport acyl-groups, organic acids and fatty acids, from the cytoplasm into the mitochondria so that they can be broken down to produce energy. As part of this process, undeca-2,5,8-trienoic acid is first transported into the cell via the long-chain fatty acid transport protein 1 (FATP1). Once inside the cell it undergoes a reaction to form an acyl-CoA derivative called undeca-2,5,8-trienoyl-CoA. This reaction is facilitated by the long-chain fatty-acid CoA ligase 1 protein, which adds a CoA moiety to appropriate acyl groups. Many acyl-CoA groups will then further react with other zwitterionic compounds such as carnitine (to form acylcarnitines) and amino acids (to form acyl amides). The carnitine needed to form acylcarnitines inside the cell is transported into the cell by the organic cation/carnitine transporter 2. In forming an acylcarnitine derivative, undeca-2,5,8-trienoyl-CoA reacts with L-carnitine to form undeca-2,5,8-trienoylcarnitine. This reaction is catalyzed by carnitine O-palmitoyltransferase. This enzyme resides in the mitochondrial outer membrane. While this reaction takes place, the undeca-2,5,8-trienoylcarnitine is moved into the mitochondrial intermembrane space. Following the reaction, the newly synthesized acylcarnitine is transported into the mitochondrial matrix by a mitochondrial carnitine/acylcarnitine carrier protein found in the mitochondrial inner membrane. Once in the matrix, undeca-2,5,8-trienoylcarnitine can react with the carnitine O-palmitoyltransferase 2 enzyme found in the mitochondrial inner membrane to once again form undeca-2,5,8-trienoyl-CoA and L-carnitine. Undeca-2,5,8-trienoyl-CoA then enters into the mitochondrial beta-oxidation pathway to form aceytl-CoA. Acetyl-CoA can go on to enter the TCA cycle, or it can react with L-carnitine to form L-acetylcarnitine in a reaction catalyzed by Carnitine O-acetyltransferase. This reaction can occur in both directions, and L-acetylcarnitine and CoA can react to form acetyl-CoA and L-carnitine in certain circumstances. Finally, acetyl-CoA in the cytosol can be catalyzed by acetyl-CoA carboxylase 1 to form malonyl-CoA, which inhibits the action of carnitine O-palmitoyltransferase 1, thereby preventing undeca-2,5,8-trienoylcarnitine from forming and thereby preventing it from being transported into the mitochondria.

Reactions among these elements:
1. Malonyl-CoA => Acetyl-CoA + Carbon dioxide; catalysed by Malonyl-CoA decarboxylase, mitochondrial (MLYCD)
2. Acetyl-CoA + L-Carnitine <=> L-Acetylcarnitine + Coenzyme A; catalysed by Carnitine O-acetyltransferase (CRAT)
3. L-Acetylcarnitine + L-Carnitine => Acetyl-CoA + Coenzyme A; catalysed by Carnitine O-acetyltransferase (CRAT)
4. Acetyl-CoA => Malonyl-CoA; catalysed by Acetyl-CoA carboxylase 1 (ACACA)

Proteins:
Carnitine O-palmitoyltransferase 1, liver isoform (CPT1A, P50416); Long-chain fatty acid transport protein 1 (SLC27A1, Q6PCB7); Mitochondrial carnitine/acylcarnitine carrier protein (SLC25A20, O43772); Long-chain-fatty-acid--CoA ligase 1 (ACSL1, P33121); Acetyl-CoA carboxylase 1 (ACACA, Q13085); Malonyl-CoA decarboxylase, mitochondrial (MLYCD, O95822); Carnitine O-palmitoyltransferase 2, mitochondrial (CPT2, P23786); Carnitine O-acetyltransferase (CRAT, P43155); Transporter

Genes in the diagram:
SLC22A5

Compounds and other labels in the diagram:
Acetyl-CoA; Adenosine monophosphate; Adenosine triphosphate; Biotin; Carbon dioxide; Coenzyme A; Fatty Acids; L-Acetylcarnitine; L-Carnitine; Magnesium; Malonyl-CoA; Manganese; Pyrophosphate

References:
PMID 1607358, PMID 8584017, PMID 14702039, PMID 12189492, PMID 7892212